Organism: Phyllostachys heterocycla
Source: PlantRegMap
Method: promoter scan with the factor's binding motif, no further support

Genes with the motif in their promoter (260):
PH01000148G0280, PH01000084G1170, PH01000003G0190, PH01007504G0010, PH01001683G0330, PH01000092G0430, PH01000054G1690, PH01000060G1880, PH01001763G0090, PH01000117G0560, PH01002177G0290, PH01003351G0070, PH01001042G0160, PH01000019G0310, PH01000440G0730, PH01001962G0090, PH01000085G1330, PH01001343G0490, PH01005398G0070, PH01000870G0620, PH01003834G0190, PH01000808G0320, PH01000512G0460, PH01001998G0220, PH01001219G0400,
PH01000012G1090, PH01002103G0440, PH01003146G0070, PH01000960G0480, PH01000065G0670, PH01000183G0680, PH01006518G0030, PH01001798G0120, PH01000928G0560, PH01001418G0110, PH01134899G0010, PH01005400G0030, PH01000397G0390, PH01000070G1600, PH01001201G0480, PH01000099G0730, PH01000460G0470, PH01000408G0920, PH01000501G0660, PH01002047G0170, PH01001528G0270, PH01000735G0260, PH01000524G0300, PH01000018G1710, PH01000081G1640,
PH01151623G0010, PH01002010G0200, PH01000379G0020, PH01000284G0250, PH01001855G0080, PH01000122G1060, PH01002450G0300, PH01000062G1720, PH01007588G0020, PH01002648G0170, PH01004181G0100, PH01000047G0560, PH01000154G0130, PH01004181G0040, PH01000293G0050, PH01000049G0490, PH01000898G0620, PH01001406G0160, PH01000784G0520, PH01001047G0120, PH01002653G0280, PH01001557G0090, PH01000417G0920, PH01000640G0270, PH01001920G0160,
PH01210430G0010, PH01001115G0570, PH01003317G0020, PH01000000G2340, PH01000036G1590, PH01000200G0520, PH01005129G0100, PH01001220G0200, PH01006005G0010, PH01000973G0630, PH01000509G0160, PH01000352G0640, PH01000167G0500, PH01000686G0340, PH01000086G1460, PH01000199G1040, PH01002027G0030, PH01000197G1010, PH01000449G0910, PH01002844G0060, PH01000116G0770, PH01000450G0760, PH01001146G0490, PH01003030G0120, PH01000353G0670,
PH01000545G0830, PH01157230G0010, PH01001799G0380, PH01003286G0110, PH01001458G0010, PH01000450G1000, PH01000120G0160, PH01002343G0320, PH01000020G1560, PH01000267G1130, PH01000519G0850, PH01000235G0500, PH01000300G0610, PH01042202G0010, PH01000043G0510, PH01000271G0610, PH01001604G0010, PH01003146G0030, PH01002435G0250, PH01000395G0680, PH01000087G0200, PH01000001G3200, PH01001015G0560, PH01000347G0200, PH01002340G0240,
PH01000271G0020, PH01000026G1700, PH01000288G0980, PH01001216G0310, PH01000289G0250, PH01000578G0740, PH01001459G0120, PH01001638G0260, PH01004811G0070, PH01002135G0160, PH01001340G0430, PH01001071G0020, PH01003464G0160, PH01001429G0390, PH01004691G0100, PH01004889G0110, PH01004464G0130, PH01001539G0170, PH01001535G0090, PH01000117G1050, PH01000401G0560, PH01002305G0140, PH01003910G0030, PH01001070G0190, PH01002151G0090,
PH01000340G0580, PH01000606G0260, PH01000096G1810, PH01000064G0140, PH01000491G0390, PH01000310G0670, PH01000679G0310, PH01005192G0010, PH01002383G0240, PH01003216G0150, PH01002600G0170, PH01000286G0480, PH01002642G0020, PH01002497G0180, PH01000176G1110, PH01000846G0040, PH01000013G1310, PH01000417G0950, PH01000172G0030, PH01002343G0100, PH01003357G0100, PH01001009G0130, PH01001098G0440, PH01000185G0440, PH01001348G0030,
PH01001796G0310, PH01001007G0090, PH01000591G0920, PH01000461G0170, PH01001371G0200, PH01000000G5090, PH01001121G0130, PH01000057G2030, PH01017994G0010, PH01000988G0460, PH01002823G0260, PH01002102G0080, PH01003966G0100, PH01000797G0810, PH01000191G0350, PH01002450G0180, PH01000040G1070, PH01000066G0090, PH01002545G0220, PH01000055G1750, PH01002325G0280, PH01000570G0520, PH01003929G0010, PH01001119G0310, PH01000040G0690,
PH01000242G0790, PH01001351G0140, PH01001672G0450, PH01000828G0460, PH01001030G0620, PH01000321G1030, PH01000438G0540, PH01002777G0100, PH01004849G0060, PH01000161G0070, PH01003139G0180, PH01001453G0070, PH01000336G0830, PH01001647G0300, PH01001655G0420, PH01000850G0240, PH01000020G0500, PH01000010G2770, PH01001535G0300, PH01001870G0020, PH01000731G0290, PH01000843G0610, PH01003394G0070, PH01001131G0090, PH01004795G0010,
PH01000078G1130, PH01000027G1860, PH01000048G0920, PH01000758G0280, PH01000429G0980, PH01001622G0070, PH01000678G0460, PH01000390G0500, PH01000454G0400, PH01000626G0430, PH01001852G0090, PH01000364G0120, PH01001045G0070, PH01000254G0610, PH01000028G0690, PH01000042G2220, PH01000181G0700, PH01004167G0080, PH01001240G0030, PH01003297G0100, PH01000177G0180, PH01000457G0200, PH01000678G0770, PH01000748G0320, PH01002474G0210,
PH01000309G1120, PH01000706G0760, PH01000515G0420, PH01000052G0710, PH01001852G0260, PH01001725G0380, PH01002588G0080, PH01000114G1020, PH01004108G0140, PH01000244G0580

Regulon: PH01000044G0380 targets
